Pathway: Methane metabolism - Spirosoma endbachense
KEGG pathway senf00680
Organism: Spirosoma endbachense (Prokaryotes > Bacteria > Bacteroidota > Spirosoma)
Projected from a reference pathway through KEGG orthologs, so not all of it need apply to this organism.
Class: Metabolism > Energy metabolism

Methane is metabolized principally by methanotrophs and methanogens in the global carbon cycle. Methanotrophs consume methane as the only source of carbon, while methanogens produce methane as a metabolic byproduct. Methylotrophs, which are microorganisms that can obtain energy for growth by oxidizing one-carbon compounds, such as methanol and methane, are situated between methanotrophs and methanogens. Methanogens can obtain energy for growth by converting a limited number of substrates to methane under anaerobic conditions. Three types of methanogenic pathways are known: CO2 to methane, methanol to methane, and acetate to methane. Methanogens use 2-mercaptoethanesulfonate (CoM; coenzyme M) as the terminal methyl carrier in methanogenesis and have four enzymes for CoM biosynthesis. Coenzyme B-Coenzyme M heterodisulfide reductase (Hdr), requiring for the final reaction steps of methanogenic pathway, is divided into two types: cytoplasmic HdrABC in most methanogens and membrane-bound HdrED in Methanosarcina species. In methanotrophs and methyltrophs methane is oxidized to form formaldehyde, which is at the diverging point for further oxidation to CO2 for energy source and assimilation for biosynthesis. There are three pathways that convert formaldehyde to C2 or C3 compounds: serine pathway, ribulose monophosphate pathway, and xylulose monophosphate pathway. The first two pathways are found in prokaryotes and the third is found in yeast. As a special case of methylotrophs, various amines can be used as carbon sources in trimethylamine metabolism.

Coenzyme M biosynthesis (module M00358, partly present)
1. Phosphoenolpyruvate => (2R)-O-Phospho-3-sulfolactate. (2R)-O-Phospho-3-sulfolactate <=> Sulfite + Phosphoenolpyruvate (R07476, EC 4.4.1.19). Catalysed by phosphosulfolactate synthase: GJR95_06640.
2. (2R)-O-Phospho-3-sulfolactate => (2R)-3-Sulfolactate. (2R)-O-Phospho-3-sulfolactate + H2O <=> (2R)-3-Sulfolactate + Orthophosphate (R05789, EC 3.1.3.71). Catalysed by 2-phosphosulfolactate phosphatase: GJR95_29550.
3. (2R)-3-Sulfolactate => 3-Sulfopyruvate. (2R)-3-Sulfolactate + NAD+ <=> 3-Sulfopyruvate + NADH + H+ (R07136, EC 1.1.1.337, 1.1.1.37). Catalysed by malate dehydrogenase: mdh (GJR95_29250); L-2-hydroxycarboxylate dehydrogenase (NAD+): GJR95_20605.
4. 3-Sulfopyruvate => Sulfoacetaldehyde. Reaction R05774. No gene is listed for this step.
5. Sulfoacetaldehyde => Coenzyme M. Reaction R09153. No gene is listed for this step.

Formaldehyde assimilation, ribulose monophosphate pathway (module M00345, partly present)
1. D-Ribulose 5-phosphate + Formaldehyde <=> D-arabino-Hex-3-ulose 6-phosphate (R05338, EC 4.1.2.43). Catalysed by 3-hexulose-6-phosphate synthase: GJR95_28840.
2. D-arabino-Hex-3-ulose 6-phosphate => D-Fructose 6-phosphate. Reaction R05339. No gene is listed for this step.
3. D-Fructose 6-phosphate => D-Fructose 1,6-bisphosphate. ATP + D-Fructose 6-phosphate <=> ADP + D-Fructose 1,6-bisphosphate (R00756, EC 2.7.1.11). Catalysed by 6-phosphofructokinase 1: pfkA (GJR95_15085).
4. D-Fructose 1,6-bisphosphate <=> D-Glyceraldehyde 3-phosphate. D-Fructose 1,6-bisphosphate <=> Glycerone phosphate + D-Glyceraldehyde 3-phosphate (R01068, EC 4.1.2.13). Catalysed by fructose-bisphosphate aldolase, class II: fbaA (GJR95_34455).

Serine biosynthesis, glycerate-3P => serine (module M00020, partly present)
1. 3-Phospho-D-glycerate => 3-Phosphonooxypyruvate. 3-Phospho-D-glycerate + NAD+ <=> 3-Phosphonooxypyruvate + NADH + H+ (R01513, EC 1.1.1.95). Catalysed by D-3-phosphoglycerate dehydrogenase / 2-oxoglutarate reductase: serA (GJR95_12110), GJR95_14805, GJR95_23810.
2. 3-Phosphonooxypyruvate => O-Phospho-L-serine. O-Phospho-L-serine + 2-Oxoglutarate <=> 3-Phosphonooxypyruvate + L-Glutamate (R04173, EC 2.6.1.52). Catalysed by phosphoserine aminotransferase: GJR95_12115, GJR95_40815.
3. O-Phospho-L-serine => L-Serine. Reaction R00582. No gene is listed for this step.

Further reactions
* Glycine => L-Serine. 5,10-Methylenetetrahydrofolate + Glycine + H2O <=> Tetrahydrofolate + L-Serine (R00945, EC 2.1.2.1). Catalysed by glycine hydroxymethyltransferase: GJR95_38355.
* Hydroxypyruvate => D-Glycerate. D-Glycerate + NAD+ <=> Hydroxypyruvate + NADH + H+ (R01388, EC 1.1.1.29). Catalysed by glycerate dehydrogenase: GJR95_32760.
* 2-Phospho-D-glycerate <=> Phosphoenolpyruvate. 2-Phospho-D-glycerate <=> Phosphoenolpyruvate + H2O (R00658, EC 4.2.1.11). Catalysed by enolase 1/2/3: GJR95_22435.
* Oxaloacetate => (S)-Malate. (S)-Malate + NAD+ <=> Oxaloacetate + NADH + H+ (R00342, EC 1.1.1.37). Catalysed by malate dehydrogenase: mdh.
* Acetate <=> Acetyl phosphate. ATP + Acetate <=> ADP + Acetyl phosphate (R00315, EC 2.7.2.1). Catalysed by acetate kinase: GJR95_16885.
* Acetyl phosphate <=> Acetyl-CoA. Acetyl-CoA + Orthophosphate <=> CoA + Acetyl phosphate (R00230, EC 2.3.1.8). Catalysed by phosphate acetyltransferase: GJR95_16890.
* Acetate <=> Acetyl-CoA. ATP + Acetate + CoA <=> AMP + Diphosphate + Acetyl-CoA (R00235, EC 6.2.1.1). Catalysed by acetyl-CoA synthetase: acs (GJR95_08700).
* D-Fructose 1,6-bisphosphate => D-Fructose 6-phosphate. D-Fructose 1,6-bisphosphate + H2O <=> D-Fructose 6-phosphate + Orthophosphate (R00762, EC 3.1.3.11). Catalysed by fructose-1,6-bisphosphatase I: GJR95_26130, GJR95_34915.
* L-Serine => 5,10-Methylenetetrahydromethanopterin. L-Serine + 5,6,7,8-Tetrahydromethanopterin <=> 5,10-Methylenetetrahydromethanopterin + Glycine + H2O (R09099, EC 2.1.2.1). Catalysed by glycine hydroxymethyltransferase: GJR95_38355.
* 2-Phospho-D-glycerate <=> 3-Phospho-D-glycerate (R01518, EC 5.4.2.11, 5.4.2.12). Catalysed by 2,3-bisphosphoglycerate-dependent phosphoglycerate mutase: GJR95_12670; 2,3-bisphosphoglycerate-independent phosphoglycerate mutase: GJR95_22420.
* Formaldehyde => Formate. Formaldehyde + NAD+ + H2O <=> Formate + NADH + H+ (R00604, EC 1.2.1.46). Catalysed by glutathione-independent formaldehyde dehydrogenase: fdhA (GJR95_05275).

Compounds on the reference map, across all species
CO2; Pyruvate; Acetyl-CoA; Acetate; Oxaloacetate; Glycine; Glyoxylate; Formate; L-Serine; Formaldehyde; Phosphoenolpyruvate; L-Tyrosine; D-Fructose 6-phosphate; Tetrahydrofolate; Glycerone phosphate; D-Glyceraldehyde 3-phosphate; Methanol; 5,10-Methylenetetrahydrofolate; (S)-Malate; Hydroxypyruvate; Glycerone; 3-Phospho-D-glycerate; D-Ribulose 5-phosphate; Methylamine; Acetyl phosphate; D-Xylulose 5-phosphate; CO; D-Glycerate; 2-Oxoadipate; D-Fructose 1,6-bisphosphate; Tyramine; Dimethylamine; Trimethylamine; Sulfoacetaldehyde; 2-Phospho-D-glycerate; Methanofuran; Coenzyme F420; Formylmethanofuran; O-Phospho-L-serine; S-Formylglutathione; N-Methyl-L-glutamate; Reduced coenzyme F420; Trimethylamine N-oxide; 5,6,7,8-Tetrahydromethanopterin; 5-Formyl-5,6,7,8-tetrahydromethanopterin; Methane; 3-Phosphonooxypyruvate; Coenzyme M; 2-(Methylthio)ethanesulfonate; 5,10-Methenyltetrahydromethanopterin; L-Malyl-CoA; 5,10-Methylenetetrahydromethanopterin; 5-Methyl-5,6,7,8-tetrahydromethanopterin; Coenzyme B; 5-Amino-6-(1-D-ribitylamino)uracil; Coenzyme M 7-mercaptoheptanoylthreonine-phosphate heterodisulfide; 3-Sulfopyruvate; D-arabino-Hex-3-ulose 6-phosphate; (2R)-O-Phospho-3-sulfolactate; (2R)-3-Sulfolactate; S-(Hydroxymethyl)glutathione; (R)-(Homo)2-citrate; 2-Oxopimelate; 2-Oxosuberate; 7-Oxoheptanoic acid; 7-Mercaptoheptanoic acid; 7-Mercaptoheptanoylthreonine; (-)-threo-Iso(homo)2-citrate; (R)-(Homo)3-citrate; (-)-threo-Iso(homo)3-citrate; 5-Methyl-H4SPT; Tetrahydrosarcinapterin; Coenzyme F420-3; Coenzyme F420-1; Coenzyme F420-0; 7,8-Didemethyl-8-hydroxy-5-deazariboflavin; (2S)-Lactyl-2-diphospho-5'-guanosine; (2S)-2-Phospholactate; cis-(Homo)2-aconitate; cis-(Homo)3-aconitate; gamma-Glutamyltyramine; (5-Formylfuran-3-yl)methyl phosphate; [5-(Aminomethyl)furan-3-yl]methyl phosphate; [5-(Aminomethyl)furan-3-yl]methyl diphosphate; (4-{4-[2-(gamma-L-Glutamylamino)ethyl]phenoxymethyl}furan-2-yl)methanamine; 5-Amino-5-(4-hydroxybenzyl)-6-(D-ribitylimino)-5,6-dihydrouracil; Dehydro coenzyme F420-0; Enolpyruvoyl-2-diphospho-5'-guanosine

Related pathways
* Glycolysis / Gluconeogenesis; Pentose phosphate pathway; Glycine, serine and threonine metabolism; Lysine biosynthesis; Glyoxylate and dicarboxylate metabolism; Other carbon fixation pathways; Riboflavin metabolism; Folate biosynthesis; Nitrogen metabolism; Sulfur metabolism
